One subsystem of 1056496.3 (emmamglass/ProbioticsAndWomensHealth), a genome-scale metabolic model of Stutzerimonas nosocomialis: 29 reactions and 24 genes.
The model file names no subsystems; reactions are grouped by the subsystem or pathway that their identifiers have in BiGG, VMH, KEGG or MetaCyc, so a group may be only a fragment of its pathway.
Gene identifiers with a prefix, such as bpt:Bpet3517, appear to be sequence matches in KEGG and can belong to other species.

- NADH + Chloral hydrate + H+ <-> NAD + Trichloroethanol + H2O in the cytosol. Trichloroethanol:NAD+ oxidoreductase (EC 1.1.1.1), encoded by bpt:Bpet3517 or pact:CA264_20025 or xom:XOO1325 or reh:H16_B1699 or mup:A0256_18685 or psc:A458_08385 or acac:EYQ97_13520 or psz:PSTAB_0773 or nic:DSQ20_09410 or rle:RL2813 or bpdz:BBN53_01330.
- 2,3-Epoxyaflatoxin B1 + GSH <-> Aflatoxin B1exo-8,9-epoxide-GSH in the cytosol. glutathione-S-transferase (EC 2.5.1.18), encoded by pmj:P9211_01251 or rei:IE4771_CH02449 or psa:PST_2471 or palc:A0T30_05915 or psj:PSJM300_15840 or dfs:HGD76_24110 or reh:H16_A1535 or psed:DM292_07710 or mii:BTJ40_10435 or psj:PSJM300_16080 or pstu:UIB01_08365 or sjp:SJA_C1-19860.
- 2,2-Dichlorooxirane + GSH <-> 2-(S-Glutathionyl)acetyl chloride + H+ + Cl- in the cytosol. 1,1-Dichloroethylene-Epoxide:Glutathione S-(Chloroepoxyethyl)Transferase [2-(S-Glutathionyl)Acetyl-Chloride-Forming] (EC 2.5.1.18), encoded by pmj:P9211_01251 or rei:IE4771_CH02449 or psa:PST_2471 or palc:A0T30_05915 or psj:PSJM300_15840 or dfs:HGD76_24110 or reh:H16_A1535 or psed:DM292_07710 or mii:BTJ40_10435 or psj:PSJM300_16080 or pstu:UIB01_08365 or sjp:SJA_C1-19860.
- TCE + GSH <-> DCVG + H+ + Cl- in the cytosol. Trichloroethene:Glutathione S-(1,2-Dichlorovinyl)Transferase (EC 2.5.1.18), encoded by pmj:P9211_01251 or rei:IE4771_CH02449 or psa:PST_2471 or palc:A0T30_05915 or psj:PSJM300_15840 or dfs:HGD76_24110 or reh:H16_A1535 or psed:DM292_07710 or mii:BTJ40_10435 or psj:PSJM300_16080 or pstu:UIB01_08365 or sjp:SJA_C1-19860.
- GSH + 2-(S-Glutathionyl)acetyl chloride <-> 2-(S-Glutathionyl)acetyl glutathione + H+ + Cl- in the cytosol. 2-(S-Glutathionyl)Acetyl-Chloride:Glutathione 2-(S-Glutathionyl)Acetyltransferase (EC 2.5.1.18), encoded by pmj:P9211_01251 or rei:IE4771_CH02449 or psa:PST_2471 or palc:A0T30_05915 or psj:PSJM300_15840 or dfs:HGD76_24110 or reh:H16_A1535 or psed:DM292_07710 or mii:BTJ40_10435 or psj:PSJM300_16080 or pstu:UIB01_08365 or sjp:SJA_C1-19860.
- Chloroacetyl chloride + GSH <-> S-(2-Chloroacetyl)glutathione + H+ + Cl- in the cytosol. Chloroacetyl-Chloride:Glutathione S-Chloroacetyltransferase (EC 2.5.1.18), encoded by pmj:P9211_01251 or rei:IE4771_CH02449 or psa:PST_2471 or palc:A0T30_05915 or psj:PSJM300_15840 or dfs:HGD76_24110 or reh:H16_A1535 or psed:DM292_07710 or mii:BTJ40_10435 or psj:PSJM300_16080 or pstu:UIB01_08365 or sjp:SJA_C1-19860.
- 1-Nitronaphthalene-5,6-oxide + GSH <-> 1-Nitro-5-hydroxy-6-glutathionyl-5,6-dihydronaphthalene in the cytosol. 1-Nitro-5-Hydroxy-6-Glutathionyl-5,6-Dihydronaphthalene Glutathione-Lyase (Epoxide-Forming) (EC 2.5.1.18), encoded by pmj:P9211_01251 or rei:IE4771_CH02449 or psa:PST_2471 or palc:A0T30_05915 or psj:PSJM300_15840 or dfs:HGD76_24110 or reh:H16_A1535 or psed:DM292_07710 or mii:BTJ40_10435 or psj:PSJM300_16080 or pstu:UIB01_08365 or sjp:SJA_C1-19860.
- 1-Nitronaphthalene-7,8-oxide + GSH <-> 1-Nitro-7-hydroxy-8-glutathionyl-7,8-dihydronaphthalene in the cytosol. 1-Nitro-7-Hydroxy-8-Glutathionyl-7,8-Dihydronaphthalene Glutathione-Lyase (Epoxide-Forming) (EC 2.5.1.18), encoded by pmj:P9211_01251 or rei:IE4771_CH02449 or psa:PST_2471 or palc:A0T30_05915 or psj:PSJM300_15840 or dfs:HGD76_24110 or reh:H16_A1535 or psed:DM292_07710 or mii:BTJ40_10435 or psj:PSJM300_16080 or pstu:UIB01_08365 or sjp:SJA_C1-19860.
- Bromobenzene-2,3-oxide + GSH <-> 2,3-Dihydro-2-S-glutathionyl-3-hydroxy bromobenzene in the cytosol. 2,3-Dihydro-2-S-Glutathionyl-3-Hydroxy Bromobenzene Glutathione-Lyase (Epoxide-Forming) (EC 2.5.1.18), encoded by pmj:P9211_01251 or rei:IE4771_CH02449 or psa:PST_2471 or palc:A0T30_05915 or psj:PSJM300_15840 or dfs:HGD76_24110 or reh:H16_A1535 or psed:DM292_07710 or mii:BTJ40_10435 or psj:PSJM300_16080 or pstu:UIB01_08365 or sjp:SJA_C1-19860.
- (1S,2R)-Naphthalene epoxide + GSH <-> (1S)-Hydroxy-(2S)-glutathionyl-1,2-dihydronaphthalene in the cytosol. (1S)-Hydroxy-(2S)-Glutathionyl-1,2-Dihydronaphthalene Glutathione-Lyase (Epoxide-Forming) (EC 2.5.1.18), encoded by pmj:P9211_01251 or rei:IE4771_CH02449 or psa:PST_2471 or palc:A0T30_05915 or psj:PSJM300_15840 or dfs:HGD76_24110 or reh:H16_A1535 or psed:DM292_07710 or mii:BTJ40_10435 or psj:PSJM300_16080 or pstu:UIB01_08365 or sjp:SJA_C1-19860.
- 2,2-Dichloroacetaldehyde + GSH <-> S-(2,2-Dichloro-1-hydroxy)ethyl glutathione in the cytosol. S-(2,2-Dichloro-1-Hydroxy)Ethyl-Glutathione 2,2-Dichloroacetaldehyde-Lyase (Glutathione-Forming) (EC 2.5.1.18), encoded by pmj:P9211_01251 or rei:IE4771_CH02449 or psa:PST_2471 or palc:A0T30_05915 or psj:PSJM300_15840 or dfs:HGD76_24110 or reh:H16_A1535 or psed:DM292_07710 or mii:BTJ40_10435 or psj:PSJM300_16080 or pstu:UIB01_08365 or sjp:SJA_C1-19860.
- Benzo[a]pyrene-4,5-oxide + GSH <-> 4,5-Dihydro-4-hydroxy-5-S-glutathionyl-benzo[a]pyrene in the cytosol. 4,5-Dihydro-4-Hydroxy-5-S-Glutathionyl-Benzo[A]Pyrene Glutathione-Lyase (Epoxide-Forming) (EC 2.5.1.18), encoded by pmj:P9211_01251 or rei:IE4771_CH02449 or psa:PST_2471 or palc:A0T30_05915 or psj:PSJM300_15840 or dfs:HGD76_24110 or reh:H16_A1535 or psed:DM292_07710 or mii:BTJ40_10435 or psj:PSJM300_16080 or pstu:UIB01_08365 or sjp:SJA_C1-19860.
- 2-Bromoacetaldehyde + GSH <-> HBr + S-(Formylmethyl)glutathione + H+ in the cytosol. 2-Bromoacetaldehyde:Glutathione S-(Formylmethyl)Transferase (EC 2.5.1.18), encoded by pmj:P9211_01251 or rei:IE4771_CH02449 or psa:PST_2471 or palc:A0T30_05915 or psj:PSJM300_15840 or dfs:HGD76_24110 or reh:H16_A1535 or psed:DM292_07710 or mii:BTJ40_10435 or psj:PSJM300_16080 or pstu:UIB01_08365 or sjp:SJA_C1-19860.
- 1,2-Dibromoethane + GSH <-> Glutathione episulfonium ion + H+ + 2 HBr in the cytosol. 1,2-Dibromoethane:Glutathione Ethylenetransferase (EC 2.5.1.18), encoded by pmj:P9211_01251 or rei:IE4771_CH02449 or psa:PST_2471 or palc:A0T30_05915 or psj:PSJM300_15840 or dfs:HGD76_24110 or reh:H16_A1535 or psed:DM292_07710 or mii:BTJ40_10435 or psj:PSJM300_16080 or pstu:UIB01_08365 or sjp:SJA_C1-19860.
- GSH + (1S,2R)-Naphthalene epoxide <-> (1R)-Glutathionyl-(2R)-hydroxy-1,2-dihydronaphthalene in the cytosol. (1R)-Glutathionyl-(2R)-Hydroxy-1,2-Dihydronaphthalene Glutathione-Lyase (Epoxide-Forming) (EC 2.5.1.18), encoded by pmj:P9211_01251 or rei:IE4771_CH02449 or psa:PST_2471 or palc:A0T30_05915 or psj:PSJM300_15840 or dfs:HGD76_24110 or reh:H16_A1535 or psed:DM292_07710 or mii:BTJ40_10435 or psj:PSJM300_16080 or pstu:UIB01_08365 or sjp:SJA_C1-19860.
- Bromobenzene-3,4-oxide + GSH <-> 3,4-Dihydro-3-hydroxy-4-S-glutathionyl bromobenzene in the cytosol. 3,4-Dihydro-3-Hydroxy-4-S-Glutathionyl Bromobenzene Glutathione-Lyase (Epoxide-Forming) (EC 2.5.1.18), encoded by pmj:P9211_01251 or rei:IE4771_CH02449 or psa:PST_2471 or palc:A0T30_05915 or psj:PSJM300_15840 or dfs:HGD76_24110 or reh:H16_A1535 or psed:DM292_07710 or mii:BTJ40_10435 or psj:PSJM300_16080 or pstu:UIB01_08365 or sjp:SJA_C1-19860.
- GSH + 1-Nitronaphthalene-5,6-oxide <-> 1-Nitro-5-glutathionyl-6-hydroxy-5,6-dihydronaphthalene in the cytosol. 1-Nitro-5-Glutathionyl-6-Hydroxy-5,6-Dihydronaphthalene Glutathione-Lyase (Epoxide-Forming) (EC 2.5.1.18), encoded by pmj:P9211_01251 or rei:IE4771_CH02449 or psa:PST_2471 or palc:A0T30_05915 or psj:PSJM300_15840 or dfs:HGD76_24110 or reh:H16_A1535 or psed:DM292_07710 or mii:BTJ40_10435 or psj:PSJM300_16080 or pstu:UIB01_08365 or sjp:SJA_C1-19860.
- (1R,2S)-Naphthalene epoxide + GSH <-> (1R)-Hydroxy-(2R)-glutathionyl-1,2-dihydronaphthalene in the cytosol. (1R)-Hydroxy-(2R)-Glutathionyl-1,2-Dihydronaphthalene Glutathione-Lyase (Epoxide-Forming) (EC 2.5.1.18), encoded by pmj:P9211_01251 or rei:IE4771_CH02449 or psa:PST_2471 or palc:A0T30_05915 or psj:PSJM300_15840 or dfs:HGD76_24110 or reh:H16_A1535 or psed:DM292_07710 or mii:BTJ40_10435 or psj:PSJM300_16080 or pstu:UIB01_08365 or sjp:SJA_C1-19860.
- GSH + 1-Nitronaphthalene-7,8-oxide <-> 1-Nitro-7-glutathionyl-8-hydroxy-7,8-dihydronaphthalene in the cytosol. 1-Nitro-7-Glutathionyl-8-Hydroxy-7,8-Dihydronaphthalene Glutathione-Lyase (Epoxide-Forming) (EC 2.5.1.18), encoded by pmj:P9211_01251 or rei:IE4771_CH02449 or psa:PST_2471 or palc:A0T30_05915 or psj:PSJM300_15840 or dfs:HGD76_24110 or reh:H16_A1535 or psed:DM292_07710 or mii:BTJ40_10435 or psj:PSJM300_16080 or pstu:UIB01_08365 or sjp:SJA_C1-19860.
- H2O + Bromobenzene-3,4-oxide <-> Bromobenzene-3,4-dihydrodiol in the cytosol. bromobenzene-3,4-oxide hydrolase (EC 3.3.2.9), encoded by bcl:ABC1387.
- H2O + (1R,2S)-Naphthalene epoxide <-> trans-1,2-Dihydronaphthalene-1,2-diol in the cytosol. (1R,2S)-naphthalene 1,2-oxide hydrolase (EC 3.3.2.9), encoded by bcl:ABC1387.
- H2O + 2,3-Epoxyaflatoxin B1 <-> Aflatoxin B1 diol in the cytosol. epoxide hydrolase (EC 3.3.2.9), encoded by bcl:ABC1387.
- 1a,11b-Dihydro-4,9-dimethylbenz[a]anthra[3,4-b]oxirene + H2O <-> trans-3,4-Dihydro-3,4-dihydroxy-7,12-dimethylbenz[a]anthracene in the cytosol. microsomal epoxide hydrolase (EC 3.3.2.9), encoded by bcl:ABC1387.
- H2O + (1S,2R)-Naphthalene epoxide <-> 1,2-Dihydronaphthalene-1,2-diol in the cytosol. (1S,2R)-naphthalene 1,2-oxide hydrolase (EC 3.3.2.9), encoded by bcl:ABC1387.
- Benzo[a]pyrene-7,8-oxide + H2O <-> Benzo[a]pyrene-cis-7,8-dihydrodiol in the cytosol. benzo[a]pyrene-7,8-oxide hydrolase (EC 3.3.2.9), encoded by bcl:ABC1387.
- Benzo[a]pyrene-cis-7,8-dihydrodiol + GSH <-> 7,8-Dihydro-7-hydroxy-8-S-glutathionyl-benzo[a]pyrene + H2O in the cytosol. 7,8-dihydro-7-hydroxy-8-S-glutathionyl-benzo[a]pyrene hydrolase (EC 2.5.1.18), encoded by pmj:P9211_01251 or rei:IE4771_CH02449 or psa:PST_2471 or palc:A0T30_05915 or psj:PSJM300_15840 or dfs:HGD76_24110 or reh:H16_A1535 or psed:DM292_07710 or mii:BTJ40_10435 or psj:PSJM300_16080 or pstu:UIB01_08365 or sjp:SJA_C1-19860.
- H2O + 1-Nitronaphthalene-5,6-oxide <-> 1,2-Dihydro-5-nitro-1,2-naphthalenediol in the cytosol. 1-nitronaphthalene-5,6-oxide hydrolase (EC 3.3.2.9), encoded by bcl:ABC1387.
- 7,12-Dimethylbenz[a]anthracene 5,6-oxide + H2O <-> trans-5,6-Dihydro-5,6-dihydroxy-7,12-dimethylbenz[a]anthracene in the cytosol. microsomal epoxide hydrolase (EC 3.3.2.9), encoded by bcl:ABC1387.
- H2O + Bromobenzene-2,3-oxide <-> Bromobenzene-2,3-dihydrodiol in the cytosol. bromobenzene-2,3-oxide hydrolase (EC 3.3.2.9), encoded by bcl:ABC1387.

Subsystem: Metabolism of xenobiotics by cytochrome P450